Histidine biosynthesis in Pseudooceanicola algae Lw-13e

Genome GCF_003590145.2 (Alphaproteobacteria); 9 of 11 orthologous groups present.

- PrsA, Phosphoribosylpyrophosphate synthetase (COG0462; EC 2.7.6.1): PSAL_RS08135 (WP_119838925.1, 338 aa)
  D-ribose 5-phosphate + ATP = 5-phospho-alpha-D-ribose 1-diphosphate + AMP + H(+)
- HisG, ATP phosphoribosyltransferase (COG0040; EC 2.4.2.17): PSAL_RS09330 (WP_119838137.1, 231 aa)
  1-(5-phospho-beta-D-ribosyl)-ATP + diphosphate = 5-phospho-alpha-D-ribose 1-diphosphate + ATP
- HisI2, Phosphoribosyl-ATP pyrophosphohydrolase (COG0140; EC 3.6.1.31): PSAL_RS06390 (WP_119840671.1, 106 aa)
  1-(5-phospho-beta-D-ribosyl)-ATP + H2O = 1-(5-phospho-beta-D-ribosyl)-5'-AMP + diphosphate + H(+)
- HisI1, Phosphoribosyl-AMP cyclohydrolase (COG0139; EC 3.5.4.19): PSAL_RS03730 (WP_119839945.1, 119 aa)
  1-(5-phospho-beta-D-ribosyl)-5'-AMP + H2O = 1-(5-phospho-beta-D-ribosyl)-5-[(5-phospho-beta-D-ribosylamino)methylideneamino]imidazole-4-carboxamide
- HisA, Phosphoribosylformimino-5-aminoimidazole carboxamide ribonucleotide (ProFAR) isomerase (COG0106; EC 5.3.1.16): PSAL_RS06375 (WP_119840668.1, 240 aa)
  1-(5-phospho-beta-D-ribosyl)-5-[(5-phospho-beta-D-ribosylamino)methylideneamino]imidazole-4-carboxamide = 5-[(5-phospho-1-deoxy-D-ribulos-1-ylimino)methylamino]-1-(5-phospho-beta-D-ribosyl)imidazole-4-carboxamide
- HisF, Imidazole glycerol-phosphate, synthase subunit (COG0107; EC 4.3.2.10): PSAL_RS06385 (WP_119840670.1, 253 aa)
  5-[(5-phospho-1-deoxy-D-ribulos-1-ylimino)methylamino]-1-(5-phospho-beta-D-ribosyl)imidazole-4-carboxamide + L-glutamine = D-erythro-1-(imidazol-4-yl)glycerol 3-phosphate + 5-amino-1-(5-phospho-beta-D-ribosyl)imidazole-4-carboxamide + L-glutamate + H(+)
- HisH, Imidazole glycerol-phosphate synthase, glutamine amidotransferase subunit (COG0118; EC 4.3.2.10): PSAL_RS06365 (WP_119840666.1, 214 aa)
  5-[(5-phospho-1-deoxy-D-ribulos-1-ylimino)methylamino]-1-(5-phospho-beta-D-ribosyl)imidazole-4-carboxamide + L-glutamine = D-erythro-1-(imidazol-4-yl)glycerol 3-phosphate + 5-amino-1-(5-phospho-beta-D-ribosyl)imidazole-4-carboxamide + L-glutamate + H(+)
- HisB2, Imidazole glycerol-phosphate dehydratase (COG0131; EC 4.2.1.19): PSAL_RS06360 (WP_119840665.1, 195 aa)
  D-erythro-1-(imidazol-4-yl)glycerol 3-phosphate = 3-(imidazol-4-yl)-2-oxopropyl phosphate + H2O
- HisD, Histidinol dehydrogenase (COG0141; EC 1.1.1.23): PSAL_RS07800 (WP_119838869.1, 434 aa)
  L-histidinol + 2 NAD(+) + H2O = L-histidine + 2 NADH + 3 H(+)
Not found in this genome: HisB1/GmhB (COG0241), HIS2 (COG1387)
